Biotin biosynthesis in Halomicronema hongdechloris C2206

Class: Cofactor biosynthesis. Proteins placed by automatic annotation (unreviewed entries).

Sub-pathway: biotin from 7,8-diaminononanoate
Step 1 of 2: dethiobiotin synthase (EC 6.3.3.3). Genes: bioD (XM38_010690, A0A1Z3HIJ0)
  (7R,8S)-7,8-diammoniononanoate + CO2 + ATP = (4R,5S)-dethiobiotin + ADP + phosphate + 3 H(+) [RHEA:15805]
  (7R,8S)-8-amino-7-(carboxyamino)nonanoate + ATP = (4R,5S)-dethiobiotin + ADP + phosphate + H(+) [RHEA:63684]
Step 2 of 2: biotin synthase (EC 2.8.1.6). Genes: bioB (XM38_046260, A0A1Z3HTN0)
  (4R,5S)-dethiobiotin + (sulfur carrier)-SH + 2 reduced [2Fe-2S]-[ferredoxin] + 2 S-adenosyl-L-methionine = (sulfur carrier)-H + biotin + 2 5'-deoxyadenosine + 2 L-methionine + 2 oxidized [2Fe-2S]-[ferredoxin] [RHEA:22060]

Not placed at a step:
Member: 8-amino-7-oxononanoate synthase (EC 2.3.1.47). Genes: bioF (XM38_047290, A0A1Z3HUF1)
  6-carboxyhexanoyl-[ACP] + L-alanine + H(+) = (8S)-8-amino-7-oxononanoate + holo-[ACP] + CO2 [RHEA:42288]
Member: 8-amino-7-oxononanoate carboxylating dehydrogenase (EC 2.6.1.121). Genes: gdhA (XM38_052210, A0A1Z3HVF0)
  (8S)-8-amino-7-oxononanoate + L-lysyl-[protein] + NADPH + H(+) = N(6)-[(2S,3R)-2-amino-8-carboxyoctan-3-yl]-L-lysyl-[protein] + NADP(+) + H2O [RHEA:63664]
  N(6)-[(2S,3R)-2-amino-8-carboxyoctan-3-yl]-L-lysyl-[protein] + CO2 + NAD(+) + H2O = (7R,8S)-8-amino-7-(carboxyamino)nonanoate + (S)-2-amino-6-oxohexanoyl-[protein] + NADH + 3 H(+) [RHEA:63676]
  (8S)-8-amino-7-oxononanoate + L-lysyl-[protein] + CO2 = (7R,8S)-8-amino-7-(carboxyamino)nonanoate + (S)-2-amino-6-oxohexanoyl-[protein] + 2 H(+) [RHEA:63660]
  N(6)-[(2S,3R)-2-amino-8-carboxyoctan-3-yl]-L-lysyl-[protein] + CO2 + NADP(+) + H2O = (7R,8S)-8-amino-7-(carboxyamino)nonanoate + (S)-2-amino-6-oxohexanoyl-[protein] + NADPH + 3 H(+) [RHEA:63668]
  (8S)-8-amino-7-oxononanoate + L-lysyl-[protein] + NADH + H(+) = N(6)-[(2S,3R)-2-amino-8-carboxyoctan-3-yl]-L-lysyl-[protein] + NAD(+) + H2O [RHEA:63672]
